L-serine biosynthesis in Martinezella hainanensis

Class: Amino-acid biosynthesis. Proteins placed by automatic annotation (unreviewed entries).

Sub-pathway: L-serine from 3-phospho-D-glycerate
Step 1 of 3: phosphoglycerate dehydrogenase (EC 1.1.1.95). Genes: GA0061100_101950 (A0A1C3U864)
  (2R)-3-phosphoglycerate + NAD(+) = 3-phosphooxypyruvate + NADH + H(+) [RHEA:12641]
Step 1 of 3: phosphoglycerate dehydrogenase (EC 1.1.1.95); 2-oxoglutarate reductase (EC 1.1.1.399). Genes: GA0061100_10655 (A0A1C3VGY4)
  (2R)-3-phosphoglycerate + NAD(+) = 3-phosphooxypyruvate + NADH + H(+) [RHEA:12641]
  (R)-2-hydroxyglutarate + NAD(+) = 2-oxoglutarate + NADH + H(+) [RHEA:49612]
Step 2 of 3: phosphoserine transaminase (EC 2.6.1.52). Genes: GA0061100_101951 (A0A1C3U8N0), GA0061100_1136 (A0A1C3W8B9)
  O-phospho-L-serine + 2-oxoglutarate = 3-phosphooxypyruvate + L-glutamate [RHEA:14329]
Step 3 of 3: phosphoserine phosphatase (EC 3.1.3.3). Genes: GA0061100_101312 (A0A1C3TYT1)
  O-phospho-D-serine + H2O = D-serine + phosphate [RHEA:24873]
  O-phospho-L-serine + H2O = L-serine + phosphate [RHEA:21208]
